Protein biosynthesis > ribosome biogenesis > small ribosomal subunit (SSU) > SSU proteome > component RPS26
Carpinus fangiana, MapMan bin assignment (PLAZA 5.0)

Identifier: 17.1.3.1.27
Parent bin: Protein biosynthesis > ribosome biogenesis > small ribosomal subunit (SSU) > SSU proteome

Genes assigned to this bin (2):
- Cfa001218
- Cfa025887
